Peptidoglycan degradation in Microbulbifer rhizosphaerae

Class: Cell wall degradation. Proteins placed by automatic annotation (unreviewed entries).

Member. Genes: mpaA (FHS09_001108, A0A7W4WAT1)
  L-alanyl-gamma-D-glutamyl-meso-2,6-diaminopimelate + H2O = L-alanyl-D-glutamate + meso-2,6-diaminopimelate [RHEA:28398]
